Menaquinone biosynthesis in Zymobacter palmae IAM14233

Genome GCF_003610015.1 (Gammaproteobacteria); 6 of 12 orthologous groups present.

- MenF, Isochorismate synthase (COG1169; EC 5.4.4.2): ZBT109_RS06460 (WP_084261867.1, 418 aa)
  chorismate = isochorismate
- MenH, 2-succinyl-6-hydroxy-2,4-cyclohexadiene-1-carboxylate synthase (COG0596; EC 4.2.99.20): ZBT109_RS05300 (WP_232012872.1, 274 aa), ZBT109_RS06385 (WP_038278896.1, 263 aa), ZBT109_RS06690 (WP_027705731.1, 249 aa), ZBT109_RS07670 (WP_027706283.1, 301 aa), ZBT109_RS11200 (WP_027706178.1, 252 aa), ZBT109_RS13140 (WP_038277513.1, 256 aa)
  5-enolpyruvoyl-6-hydroxy-2-succinyl-cyclohex-3-ene-1-carboxylate = (1R,6R)-6-hydroxy-2-succinyl-cyclohexa-2,4-diene-1-carboxylate + pyruvate
- MenE/FadK, O-succinylbenzoic acid-CoA ligase (COG0318; EC 6.2.1.26): ZBT109_RS01730 (WP_051523666.1, 485 aa), ZBT109_RS01755 (WP_051523667.1, 513 aa), ZBT109_RS03800 (WP_051524219.1, 2054 aa), ZBT109_RS12965 (WP_027705068.1, 547 aa)
  2-succinylbenzoate + ATP + CoA = 2-succinylbenzoyl-CoA + AMP + diphosphate
- FadM, 1,4-dihydroxy-2-naphthoyl-CoA hydrolase (COG0824; EC 3.1.2.28): ZBT109_RS07095 (WP_027705796.1, 134 aa)
  1,4-dihydroxy-2-naphthoyl-CoA + H2O = 1,4-dihydroxy-2-naphthoate + CoA + H(+)
- Add, 6-amino-6-deoxyfutalosine deaminase (COG1816; EC 3.5.4.40): ZBT109_RS08455 (WP_051524158.1, 336 aa)
  6-amino-6-deoxyfutalosine + H2O + H(+) = futalosine + NH4(+)
- MtnN, Futalosine hydrolase (COG0775; EC 3.2.2.26): ZBT109_RS03760 (WP_038279639.1, 280 aa), ZBT109_RS05040 (WP_051524197.1, 242 aa), ZBT109_RS13065 (WP_051523610.1, 336 aa)
  futalosine + H2O = dehypoxanthine futalosine + hypoxanthine
Not found in this genome: MenD (COG1165), MenC (COG1441), MenB (COG0447), MenA (COG1575), MqnA (COG1427), MqnD (COG2107)
